Lycopene biosynthesis in Fistulifera solaris

Class: Carotenoid biosynthesis. Proteins placed by automatic annotation (unreviewed entries).

Member: 15-cis-phytoene desaturase (EC 1.3.5.5). Genes: FisN_5Lh241 (A0A1Z5JIN0), FisN_5Hh241 (A0A1Z5JSW1)
  2 a plastoquinone + 15-cis-phytoene = 9,9',15-tri-cis-zeta-carotene + 2 a plastoquinol [RHEA:30287]
Member: 9,9'-di-cis-zeta-carotene desaturase (EC 1.3.5.6). Genes: FisN_3Hh177 (A0A1Z5JNT6), FisN_3Lh177 (A0A1Z5JPP5)
  9,9'-di-cis-zeta-carotene + 2 a quinone = 7,7',9,9'-tetra-cis-lycopene + 2 a quinol [RHEA:30955]
